A KEGG organism pathway
Organism: Streptococcus mitis (Prokaryotes > Bacteria > Bacilli > Streptococcus)
Genes are placed on KEGG's reference pathway by orthology. The organism may not use every step.

[Reaction sequence 1]
1. Acetyl-CoA <=> Acetyl phosphate. Acetyl-CoA + Orthophosphate <=> CoA + Acetyl phosphate (R00230, EC 2.3.1.8). Catalysed by phosphate acetyltransferase: pta (smi_1179).
2. Acetyl phosphate <=> Acetate. ATP + Acetate <=> ADP + Acetyl phosphate (R00315, EC 2.7.2.1). Catalysed by acetate kinase: ackA (smi_0214).

[Further reactions]
  Phosphoenolpyruvate => Oxaloacetate. Orthophosphate + Oxaloacetate <=> H2O + Phosphoenolpyruvate + CO2 (R00345, EC 4.1.1.31). Catalysed by phosphoenolpyruvate carboxylase: ppc (smi_0985).
  Phosphoenolpyruvate => Pyruvate. ATP + Pyruvate <=> ADP + Phosphoenolpyruvate (R00200, EC 2.7.1.40). Catalysed by pyruvate kinase: pykF (smi_1005).
  Pyruvate => Acetyl phosphate. Pyruvate + Orthophosphate + Oxygen <=> Acetyl phosphate + Hydrogen peroxide + CO2 (R00207, EC 1.2.3.3). Catalysed by pyruvate oxidase: spxB (smi_1431).
  Acetyl-CoA + Formate <=> Pyruvate. Acetyl-CoA + Formate <=> CoA + Pyruvate (R00212, EC 2.3.1.54). Catalysed by formate C-acetyltransferase: pfl (smi_1815).
  Acetyl-CoA => Malonyl-CoA. ATP + Acetyl-CoA + HCO3- <=> ADP + Orthophosphate + Malonyl-CoA (R00742, EC 6.4.1.2). Catalysed by acetyl-CoA carboxylase, biotin carboxylase subunit: smi_1676; acetyl-CoA carboxylase carboxyl transferase subunit alpha: smi_1674; acetyl-CoA carboxylase carboxyl transferase subunit beta: smi_1675; acetyl-CoA carboxylase biotin carboxyl carrier protein: accB (smi_1678).
  Acetyl-CoA => alpha-Isopropylmalate. alpha-Isopropylmalate + CoA <=> Acetyl-CoA + 3-Methyl-2-oxobutanoic acid + H2O (R01213, EC 2.3.3.13). Catalysed by 2-isopropylmalate synthase: leuA (smi_1218).
  Phosphoenolpyruvate => Pyruvate. Nucleoside triphosphate + Pyruvate <=> NDP + Phosphoenolpyruvate (R02320, EC 2.7.1.40). Catalysed by pyruvate kinase: pykF.
  (S)-Lactate <=> Pyruvate. (S)-Lactate + NAD+ <=> Pyruvate + NADH + H+ (R00703, EC 1.1.1.27). Catalysed by L-lactate dehydrogenase: ldh (smi_1006).
  Acetaldehyde <=> Acetyl-CoA. Acetaldehyde + CoA + NAD+ <=> Acetyl-CoA + NADH + H+ (R00228, EC 1.2.1.10). Catalysed by acetaldehyde dehydrogenase / alcohol dehydrogenase: adhE (smi_0231).
  Ethanol <=> Acetaldehyde. Ethanol + NAD+ <=> Acetaldehyde + NADH + H+ (R00754, EC 1.1.1.1). Catalysed by acetaldehyde dehydrogenase / alcohol dehydrogenase: adhE; alcohol dehydrogenase, propanol-preferring: adhP (smi_0275).
  (R)-S-Lactoylglutathione => (R)-Lactate. (R)-S-Lactoylglutathione + H2O <=> Glutathione + (R)-Lactate (R01736, EC 3.1.2.6). Catalysed by hydroxyacylglutathione hydrolase: smi_0640.
  (R)-S-Lactoylglutathione <=> Methylglyoxal. (R)-S-Lactoylglutathione <=> Glutathione + Methylglyoxal (R02530, EC 4.4.1.5). Catalysed by lactoylglutathione lyase: smi_0962.

This pathway is Pyruvate metabolism - Streptococcus mitis.
KEGG pathway smb00620
Class: Metabolism > Carbohydrate metabolism

[Modules complete in this genome]
  Phosphate acetyltransferase-acetate kinase pathway, acetyl-CoA => acetate (M00579)
